One subsystem of AGORA2 Prevotella dentasini JCM 15908, a genome-scale metabolic model of Prevotella dentasini JCM 15908, version 2.01: 8 reactions and 6 genes.
Reactions are grouped by the subsystem they have in other AGORA2 strains.

reaction | equation | compartment | EC | gene rule | PMID
Phosphoribosylpyrophosphate Synthetase | ATP + alpha-D-Ribose 5-phosphate <=> AMP + H+ + 5-Phospho-alpha-D-ribose 1-diphosphate | cytoplasm | 2.7.6.1 | JCM15908_RS09465 | -
Ribose-5-Phosphate Isomerase | alpha-D-Ribose 5-phosphate <=> D-ribulose 5-phosphate(2-) | cytoplasm | 5.3.1.6 | JCM15908_RS02635 | -
Ribulose 5-Phosphate 3-Epimerase | D-ribulose 5-phosphate(2-) <=> D-xylulose 5-phosphate(2-) | cytoplasm | 5.1.3.1 | JCM15908_RS02595 | -
Transketolase | alpha-D-Ribose 5-phosphate + D-xylulose 5-phosphate(2-) <=> Glyceraldehyde 3-phosphate + Sedoheptulose 7-phosphate | cytoplasm | 2.2.1.1 | JCM15908_RS02630 | -
Transketolase | D-Erythrose 4-phosphate + D-xylulose 5-phosphate(2-) <=> D-Fructose 6-phosphate + Glyceraldehyde 3-phosphate | cytoplasm | 2.2.1.1 | JCM15908_RS02630 | -
ATPSedoheptulose 7-phosphate 1-phosphotransferase | ATP + Sedoheptulose 7-phosphate => ADP + H+ + Sedoheptulose 1,7-bisphosphate | cytoplasm | 2.7.1.11 | JCM15908_RS06330 | -
Sedoheptulose 1,7-bisphosphate D-glyceraldehyde-3-phosphate-lyase | Sedoheptulose 1,7-bisphosphate <=> Dihydroxyacetone phosphate + D-Erythrose 4-phosphate | cytoplasm | 4.1.2.13 | JCM15908_RS01425 | -
utp[c]:Sedoheptulose 7-phosphate 1-phosphotransferase | Sedoheptulose 7-phosphate + UTP <=> H+ + Sedoheptulose 1,7-bisphosphate + UDP | cytoplasm | 2.7.1.11 | - | -

Genes: JCM15908_RS01425, JCM15908_RS06330, JCM15908_RS09465, JCM15908_RS02595, JCM15908_RS02635, JCM15908_RS02630

Subsystem: Pentose phosphate pathway